PanModelwithfullOG (Yeast-Species-GEMs, pan): Fatty acid biosynthesis
Organism: Saccharomyces cerevisiae S288C
35 reactions and 41 genes.

1. acetyl-Coa carboxylase, EC 6.3.4.14, 6.4.1.2
   acetyl-CoA + ATP + bicarbonate => ADP + H+ + malonyl-CoA + phosphate  (mitochondrion)
   Genes: Lachancea_waltii@Seq_3717 or Lachancea_waltii@Seq_4666 or Metschnikowia_matae_maris@Seq_6856 or Metschnikowia_similis@Seq_4614 or ACC1 [YNR016C] or yHAB166_Kazachstania_yakushimaensis@Seq_5109 or yHMPu5000034673_Blastobotrys_nivea@Seq_5345 or yHMPu5000035261_Candida_ponderosae@Seq_1027 or yHMPu5000035274_Wickerhamomyces_alni@Seq_4787 or yHMPu5000035675_Kregervanrija_fluxuum@Seq_1711

2. malonyl-CoA-ACP transacylase, EC 2.3.1.39
   malonyl-CoA + ACP1 <=> carboxyacetyl-ACP + CoA  (mitochondrion)
   Genes: (ACP1 [YKL192C] and MCT1 [YOR221C]) or (ACP1 [YKL192C] and yHAB166_Kazachstania_yakushimaensis@Seq_3114)

3. B-ketoacyl-ACP synthase (acetoacetyl-ACP), EC 2.3.1.41
   acetyl-ACP + carboxyacetyl-ACP + H+ => CO2 + ACP1 + acetoacetyl-ACP  (mitochondrion)
   Genes: CEM1 [YER061C] and ACP1 [YKL192C]

4. 3-oxoacyl-ACP reductase (3-hydroxybutanoyl-ACP), EC 1.1.1.100
   H+ + NADPH + acetoacetyl-ACP => NADP(+) + 3-hydroxybutanoyl-ACP  (mitochondrion)
   Genes: OAR1 [YKL055C]

5. B-ketoacyl-ACP synthase (3-oxo-hexanoyl-ACP), EC 2.3.1.41
   carboxyacetyl-ACP + H+ + butanoyl-ACP => CO2 + ACP1 + 3-oxo-hexanoyl-ACP  (mitochondrion)
   Genes: CEM1 [YER061C] and ACP1 [YKL192C]

6. 3-oxoacyl-ACP reductase (3-hydroxyhexanoyl-ACP), EC 1.1.1.100
   H+ + NADPH + 3-oxo-hexanoyl-ACP => NADP(+) + 3-hydroxyhexanoyl-ACP  (mitochondrion)
   Genes: OAR1 [YKL055C]

7. B-ketoacyl-ACP synthase (3-oxo-octanoyl-ACP), EC 2.3.1.41
   carboxyacetyl-ACP + H+ + hexanoyl-ACP => CO2 + ACP1 + 3-oxo-octanoyl-ACP  (mitochondrion)
   Genes: CEM1 [YER061C] and ACP1 [YKL192C]

8. 3-oxoacyl-ACP reductase (3-hydroxyoctanoyl-ACP), EC 1.1.1.100
   H+ + NADPH + 3-oxo-octanoyl-ACP => NADP(+) + 3-hydroxyoctanoyl-ACP  (mitochondrion)
   Genes: OAR1 [YKL055C]

9. acetyl-CoA carboxylase, reaction, EC 6.3.4.14
   acetyl-CoA + ATP + bicarbonate => ADP + H+ + malonyl-CoA + phosphate  (cytoplasm)
   Genes: (BPL1 [YDL141W] and Lachancea_waltii@Seq_3717) or (BPL1 [YDL141W] and Lachancea_waltii@Seq_4666) or (BPL1 [YDL141W] and Metschnikowia_matae_maris@Seq_6856) or (BPL1 [YDL141W] and Metschnikowia_similis@Seq_4614) or (BPL1 [YDL141W] and ACC1 [YNR016C]) or (BPL1 [YDL141W] and yHAB166_Kazachstania_yakushimaensis@Seq_5109) or (BPL1 [YDL141W] and yHMPu5000034673_Blastobotrys_nivea@Seq_5345) or (BPL1 [YDL141W] and yHMPu5000035261_Candida_ponderosae@Seq_1027) or (BPL1 [YDL141W] and yHMPu5000035274_Wickerhamomyces_alni@Seq_4787) or (BPL1 [YDL141W] and yHMPu5000035675_Kregervanrija_fluxuum@Seq_1711)

10. fatty-acyl-CoA synthase (n-C16:0CoA), EC 2.3.1.86
   acetyl-CoA + 21 H+ + 7 malonyl-CoA + 14 NADPH => 7 CO2 + 7 CoA + 7 H2O + 14 NADP(+) + palmitoyl-CoA  (cytoplasm)
   Genes: (Spathaspora_girioi@Seq_6689 and Metschnikowia_bowlesiae@Seq_5655) or (Spathaspora_girioi@Seq_6689 and Metschnikowia_continentalis@Seq_3326) or (Spathaspora_girioi@Seq_6689 and Metschnikowia_hawaiiensis@Seq_4749) or (Spathaspora_girioi@Seq_6689 and Metschnikowia_ipomoeae@Seq_1813) or (Spathaspora_girioi@Seq_6689 and Metschnikowia_lockheadii@Seq_1085) or (Spathaspora_girioi@Seq_6689 and Metschnikowia_matae@Seq_905) or (Spathaspora_girioi@Seq_6689 and FAS2 [YPL231W]) or (Spathaspora_girioi@Seq_6689 and yHAB155_Kazachstania_spencerorum@Seq_2854) or (Spathaspora_girioi@Seq_6689 and yHAB160_Kazachstania_kunashirensis@Seq_2880) or (Spathaspora_girioi@Seq_6689 and yHMPu5000034673_Blastobotrys_nivea@Seq_9181) or (Spathaspora_girioi@Seq_6689 and yHMPu5000034761_Lipomyces_lipofer@Seq_1913) or (Spathaspora_girioi@Seq_6689 and yHMPu5000035244_Candida_incommunis@Seq_2638) or (Spathaspora_girioi@Seq_6689 and yHMPu5000035325_Cyberlindnera_petersonii@Seq_1501) or (Spathaspora_girioi@Seq_6689 and yHMPu5000035325_Cyberlindnera_petersonii@Seq_2375) or (Spathaspora_girioi@Seq_6689 and yHMPu5000035325_Cyberlindnera_petersonii@Seq_824) or (Spathaspora_girioi@Seq_6689 and yHMPu5000035335_Candida_blattae@Seq_4707) or (FAS1 [YKL182W] and Metschnikowia_bowlesiae@Seq_5655) or (FAS1 [YKL182W] and Metschnikowia_continentalis@Seq_3326) or (FAS1 [YKL182W] and Metschnikowia_hawaiiensis@Seq_4749) or (FAS1 [YKL182W] and Metschnikowia_ipomoeae@Seq_1813) or (FAS1 [YKL182W] and Metschnikowia_lockheadii@Seq_1085) or (FAS1 [YKL182W] and Metschnikowia_matae@Seq_905) or (FAS1 [YKL182W] and FAS2 [YPL231W]) or (FAS1 [YKL182W] and yHAB155_Kazachstania_spencerorum@Seq_2854) or (FAS1 [YKL182W] and yHAB160_Kazachstania_kunashirensis@Seq_2880) or (FAS1 [YKL182W] and yHMPu5000034673_Blastobotrys_nivea@Seq_9181) or (FAS1 [YKL182W] and yHMPu5000034761_Lipomyces_lipofer@Seq_1913) or (FAS1 [YKL182W] and yHMPu5000035244_Candida_incommunis@Seq_2638) or (FAS1 [YKL182W] and yHMPu5000035325_Cyberlindnera_petersonii@Seq_1501) or (FAS1 [YKL182W] and yHMPu5000035325_Cyberlindnera_petersonii@Seq_2375) or (FAS1 [YKL182W] and yHMPu5000035325_Cyberlindnera_petersonii@Seq_824) or (FAS1 [YKL182W] and yHMPu5000035335_Candida_blattae@Seq_4707) or (yHAB155_Kazachstania_spencerorum@Seq_871 and Metschnikowia_bowlesiae@Seq_5655) or (yHAB155_Kazachstania_spencerorum@Seq_871 and Metschnikowia_continentalis@Seq_3326) or (yHAB155_Kazachstania_spencerorum@Seq_871 and Metschnikowia_hawaiiensis@Seq_4749) or (yHAB155_Kazachstania_spencerorum@Seq_871 and Metschnikowia_ipomoeae@Seq_1813) or (yHAB155_Kazachstania_spencerorum@Seq_871 and Metschnikowia_lockheadii@Seq_1085) or (yHAB155_Kazachstania_spencerorum@Seq_871 and Metschnikowia_matae@Seq_905) or (yHAB155_Kazachstania_spencerorum@Seq_871 and FAS2 [YPL231W]) or (yHAB155_Kazachstania_spencerorum@Seq_871 and yHAB155_Kazachstania_spencerorum@Seq_2854) or (yHAB155_Kazachstania_spencerorum@Seq_871 and yHAB160_Kazachstania_kunashirensis@Seq_2880) or (yHAB155_Kazachstania_spencerorum@Seq_871 and yHMPu5000034673_Blastobotrys_nivea@Seq_9181) or (yHAB155_Kazachstania_spencerorum@Seq_871 and yHMPu5000034761_Lipomyces_lipofer@Seq_1913) or (yHAB155_Kazachstania_spencerorum@Seq_871 and yHMPu5000035244_Candida_incommunis@Seq_2638) or (yHAB155_Kazachstania_spencerorum@Seq_871 and yHMPu5000035325_Cyberlindnera_petersonii@Seq_1501) or (yHAB155_Kazachstania_spencerorum@Seq_871 and yHMPu5000035325_Cyberlindnera_petersonii@Seq_2375) or (yHAB155_Kazachstania_spencerorum@Seq_871 and yHMPu5000035325_Cyberlindnera_petersonii@Seq_824) or (yHAB155_Kazachstania_spencerorum@Seq_871 and yHMPu5000035335_Candida_blattae@Seq_4707) or (yHMPu5000034655_Botryozyma_nematodophila@Seq_4494 and Metschnikowia_bowlesiae@Seq_5655) or (yHMPu5000034655_Botryozyma_nematodophila@Seq_4494 and Metschnikowia_continentalis@Seq_3326) or (yHMPu5000034655_Botryozyma_nematodophila@Seq_4494 and Metschnikowia_hawaiiensis@Seq_4749) or (yHMPu5000034655_Botryozyma_nematodophila@Seq_4494 and Metschnikowia_ipomoeae@Seq_1813) or (yHMPu5000034655_Botryozyma_nematodophila@Seq_4494 and Metschnikowia_lockheadii@Seq_1085) or (yHMPu5000034655_Botryozyma_nematodophila@Seq_4494 and Metschnikowia_matae@Seq_905) or (yHMPu5000034655_Botryozyma_nematodophila@Seq_4494 and FAS2 [YPL231W]) or (yHMPu5000034655_Botryozyma_nematodophila@Seq_4494 and yHAB155_Kazachstania_spencerorum@Seq_2854) or (yHMPu5000034655_Botryozyma_nematodophila@Seq_4494 and yHAB160_Kazachstania_kunashirensis@Seq_2880) or (yHMPu5000034655_Botryozyma_nematodophila@Seq_4494 and yHMPu5000034673_Blastobotrys_nivea@Seq_9181) or (yHMPu5000034655_Botryozyma_nematodophila@Seq_4494 and yHMPu5000034761_Lipomyces_lipofer@Seq_1913) or (yHMPu5000034655_Botryozyma_nematodophila@Seq_4494 and yHMPu5000035244_Candida_incommunis@Seq_2638) or (yHMPu5000034655_Botryozyma_nematodophila@Seq_4494 and yHMPu5000035325_Cyberlindnera_petersonii@Seq_1501) or (yHMPu5000034655_Botryozyma_nematodophila@Seq_4494 and yHMPu5000035325_Cyberlindnera_petersonii@Seq_2375) or (yHMPu5000034655_Botryozyma_nematodophila@Seq_4494 and yHMPu5000035325_Cyberlindnera_petersonii@Seq_824) or (yHMPu5000034655_Botryozyma_nematodophila@Seq_4494 and yHMPu5000035335_Candida_blattae@Seq_4707) or (yHMPu5000035261_Candida_ponderosae@Seq_3773 and Metschnikowia_bowlesiae@Seq_5655) or (yHMPu5000035261_Candida_ponderosae@Seq_3773 and Metschnikowia_continentalis@Seq_3326) or (yHMPu5000035261_Candida_ponderosae@Seq_3773 and Metschnikowia_hawaiiensis@Seq_4749) or (yHMPu5000035261_Candida_ponderosae@Seq_3773 and Metschnikowia_ipomoeae@Seq_1813) or (yHMPu5000035261_Candida_ponderosae@Seq_3773 and Metschnikowia_lockheadii@Seq_1085) or (yHMPu5000035261_Candida_ponderosae@Seq_3773 and Metschnikowia_matae@Seq_905) or (yHMPu5000035261_Candida_ponderosae@Seq_3773 and FAS2 [YPL231W]) or (yHMPu5000035261_Candida_ponderosae@Seq_3773 and yHAB155_Kazachstania_spencerorum@Seq_2854) or (yHMPu5000035261_Candida_ponderosae@Seq_3773 and yHAB160_Kazachstania_kunashirensis@Seq_2880) or (yHMPu5000035261_Candida_ponderosae@Seq_3773 and yHMPu5000034673_Blastobotrys_nivea@Seq_9181) or (yHMPu5000035261_Candida_ponderosae@Seq_3773 and yHMPu5000034761_Lipomyces_lipofer@Seq_1913) or (yHMPu5000035261_Candida_ponderosae@Seq_3773 and yHMPu5000035244_Candida_incommunis@Seq_2638) or (yHMPu5000035261_Candida_ponderosae@Seq_3773 and yHMPu5000035325_Cyberlindnera_petersonii@Seq_1501) or (yHMPu5000035261_Candida_ponderosae@Seq_3773 and yHMPu5000035325_Cyberlindnera_petersonii@Seq_2375) or (yHMPu5000035261_Candida_ponderosae@Seq_3773 and yHMPu5000035325_Cyberlindnera_petersonii@Seq_824) or (yHMPu5000035261_Candida_ponderosae@Seq_3773 and yHMPu5000035335_Candida_blattae@Seq_4707)

11. fatty-acyl-CoA synthase (n-C18:0CoA), EC 2.3.1.86
   acetyl-CoA + 24 H+ + 8 malonyl-CoA + 16 NADPH => 8 CO2 + 8 CoA + 8 H2O + 16 NADP(+) + stearoyl-CoA  (cytoplasm)
   Genes: (Spathaspora_girioi@Seq_6689 and Metschnikowia_bowlesiae@Seq_5655) or (Spathaspora_girioi@Seq_6689 and Metschnikowia_continentalis@Seq_3326) or (Spathaspora_girioi@Seq_6689 and Metschnikowia_hawaiiensis@Seq_4749) or (Spathaspora_girioi@Seq_6689 and Metschnikowia_ipomoeae@Seq_1813) or (Spathaspora_girioi@Seq_6689 and Metschnikowia_lockheadii@Seq_1085) or (Spathaspora_girioi@Seq_6689 and Metschnikowia_matae@Seq_905) or (Spathaspora_girioi@Seq_6689 and FAS2 [YPL231W]) or (Spathaspora_girioi@Seq_6689 and yHAB155_Kazachstania_spencerorum@Seq_2854) or (Spathaspora_girioi@Seq_6689 and yHAB160_Kazachstania_kunashirensis@Seq_2880) or (Spathaspora_girioi@Seq_6689 and yHMPu5000034673_Blastobotrys_nivea@Seq_9181) or (Spathaspora_girioi@Seq_6689 and yHMPu5000034761_Lipomyces_lipofer@Seq_1913) or (Spathaspora_girioi@Seq_6689 and yHMPu5000035244_Candida_incommunis@Seq_2638) or (Spathaspora_girioi@Seq_6689 and yHMPu5000035325_Cyberlindnera_petersonii@Seq_1501) or (Spathaspora_girioi@Seq_6689 and yHMPu5000035325_Cyberlindnera_petersonii@Seq_2375) or (Spathaspora_girioi@Seq_6689 and yHMPu5000035325_Cyberlindnera_petersonii@Seq_824) or (Spathaspora_girioi@Seq_6689 and yHMPu5000035335_Candida_blattae@Seq_4707) or (FAS1 [YKL182W] and Metschnikowia_bowlesiae@Seq_5655) or (FAS1 [YKL182W] and Metschnikowia_continentalis@Seq_3326) or (FAS1 [YKL182W] and Metschnikowia_hawaiiensis@Seq_4749) or (FAS1 [YKL182W] and Metschnikowia_ipomoeae@Seq_1813) or (FAS1 [YKL182W] and Metschnikowia_lockheadii@Seq_1085) or (FAS1 [YKL182W] and Metschnikowia_matae@Seq_905) or (FAS1 [YKL182W] and FAS2 [YPL231W]) or (FAS1 [YKL182W] and yHAB155_Kazachstania_spencerorum@Seq_2854) or (FAS1 [YKL182W] and yHAB160_Kazachstania_kunashirensis@Seq_2880) or (FAS1 [YKL182W] and yHMPu5000034673_Blastobotrys_nivea@Seq_9181) or (FAS1 [YKL182W] and yHMPu5000034761_Lipomyces_lipofer@Seq_1913) or (FAS1 [YKL182W] and yHMPu5000035244_Candida_incommunis@Seq_2638) or (FAS1 [YKL182W] and yHMPu5000035325_Cyberlindnera_petersonii@Seq_1501) or (FAS1 [YKL182W] and yHMPu5000035325_Cyberlindnera_petersonii@Seq_2375) or (FAS1 [YKL182W] and yHMPu5000035325_Cyberlindnera_petersonii@Seq_824) or (FAS1 [YKL182W] and yHMPu5000035335_Candida_blattae@Seq_4707) or (yHAB155_Kazachstania_spencerorum@Seq_871 and Metschnikowia_bowlesiae@Seq_5655) or (yHAB155_Kazachstania_spencerorum@Seq_871 and Metschnikowia_continentalis@Seq_3326) or (yHAB155_Kazachstania_spencerorum@Seq_871 and Metschnikowia_hawaiiensis@Seq_4749) or (yHAB155_Kazachstania_spencerorum@Seq_871 and Metschnikowia_ipomoeae@Seq_1813) or (yHAB155_Kazachstania_spencerorum@Seq_871 and Metschnikowia_lockheadii@Seq_1085) or (yHAB155_Kazachstania_spencerorum@Seq_871 and Metschnikowia_matae@Seq_905) or (yHAB155_Kazachstania_spencerorum@Seq_871 and FAS2 [YPL231W]) or (yHAB155_Kazachstania_spencerorum@Seq_871 and yHAB155_Kazachstania_spencerorum@Seq_2854) or (yHAB155_Kazachstania_spencerorum@Seq_871 and yHAB160_Kazachstania_kunashirensis@Seq_2880) or (yHAB155_Kazachstania_spencerorum@Seq_871 and yHMPu5000034673_Blastobotrys_nivea@Seq_9181) or (yHAB155_Kazachstania_spencerorum@Seq_871 and yHMPu5000034761_Lipomyces_lipofer@Seq_1913) or (yHAB155_Kazachstania_spencerorum@Seq_871 and yHMPu5000035244_Candida_incommunis@Seq_2638) or (yHAB155_Kazachstania_spencerorum@Seq_871 and yHMPu5000035325_Cyberlindnera_petersonii@Seq_1501) or (yHAB155_Kazachstania_spencerorum@Seq_871 and yHMPu5000035325_Cyberlindnera_petersonii@Seq_2375) or (yHAB155_Kazachstania_spencerorum@Seq_871 and yHMPu5000035325_Cyberlindnera_petersonii@Seq_824) or (yHAB155_Kazachstania_spencerorum@Seq_871 and yHMPu5000035335_Candida_blattae@Seq_4707) or (yHMPu5000034655_Botryozyma_nematodophila@Seq_4494 and Metschnikowia_bowlesiae@Seq_5655) or (yHMPu5000034655_Botryozyma_nematodophila@Seq_4494 and Metschnikowia_continentalis@Seq_3326) or (yHMPu5000034655_Botryozyma_nematodophila@Seq_4494 and Metschnikowia_hawaiiensis@Seq_4749) or (yHMPu5000034655_Botryozyma_nematodophila@Seq_4494 and Metschnikowia_ipomoeae@Seq_1813) or (yHMPu5000034655_Botryozyma_nematodophila@Seq_4494 and Metschnikowia_lockheadii@Seq_1085) or (yHMPu5000034655_Botryozyma_nematodophila@Seq_4494 and Metschnikowia_matae@Seq_905) or (yHMPu5000034655_Botryozyma_nematodophila@Seq_4494 and FAS2 [YPL231W]) or (yHMPu5000034655_Botryozyma_nematodophila@Seq_4494 and yHAB155_Kazachstania_spencerorum@Seq_2854) or (yHMPu5000034655_Botryozyma_nematodophila@Seq_4494 and yHAB160_Kazachstania_kunashirensis@Seq_2880) or (yHMPu5000034655_Botryozyma_nematodophila@Seq_4494 and yHMPu5000034673_Blastobotrys_nivea@Seq_9181) or (yHMPu5000034655_Botryozyma_nematodophila@Seq_4494 and yHMPu5000034761_Lipomyces_lipofer@Seq_1913) or (yHMPu5000034655_Botryozyma_nematodophila@Seq_4494 and yHMPu5000035244_Candida_incommunis@Seq_2638) or (yHMPu5000034655_Botryozyma_nematodophila@Seq_4494 and yHMPu5000035325_Cyberlindnera_petersonii@Seq_1501) or (yHMPu5000034655_Botryozyma_nematodophila@Seq_4494 and yHMPu5000035325_Cyberlindnera_petersonii@Seq_2375) or (yHMPu5000034655_Botryozyma_nematodophila@Seq_4494 and yHMPu5000035325_Cyberlindnera_petersonii@Seq_824) or (yHMPu5000034655_Botryozyma_nematodophila@Seq_4494 and yHMPu5000035335_Candida_blattae@Seq_4707) or (yHMPu5000035261_Candida_ponderosae@Seq_3773 and Metschnikowia_bowlesiae@Seq_5655) or (yHMPu5000035261_Candida_ponderosae@Seq_3773 and Metschnikowia_continentalis@Seq_3326) or (yHMPu5000035261_Candida_ponderosae@Seq_3773 and Metschnikowia_hawaiiensis@Seq_4749) or (yHMPu5000035261_Candida_ponderosae@Seq_3773 and Metschnikowia_ipomoeae@Seq_1813) or (yHMPu5000035261_Candida_ponderosae@Seq_3773 and Metschnikowia_lockheadii@Seq_1085) or (yHMPu5000035261_Candida_ponderosae@Seq_3773 and Metschnikowia_matae@Seq_905) or (yHMPu5000035261_Candida_ponderosae@Seq_3773 and FAS2 [YPL231W]) or (yHMPu5000035261_Candida_ponderosae@Seq_3773 and yHAB155_Kazachstania_spencerorum@Seq_2854) or (yHMPu5000035261_Candida_ponderosae@Seq_3773 and yHAB160_Kazachstania_kunashirensis@Seq_2880) or (yHMPu5000035261_Candida_ponderosae@Seq_3773 and yHMPu5000034673_Blastobotrys_nivea@Seq_9181) or (yHMPu5000035261_Candida_ponderosae@Seq_3773 and yHMPu5000034761_Lipomyces_lipofer@Seq_1913) or (yHMPu5000035261_Candida_ponderosae@Seq_3773 and yHMPu5000035244_Candida_incommunis@Seq_2638) or (yHMPu5000035261_Candida_ponderosae@Seq_3773 and yHMPu5000035325_Cyberlindnera_petersonii@Seq_1501) or (yHMPu5000035261_Candida_ponderosae@Seq_3773 and yHMPu5000035325_Cyberlindnera_petersonii@Seq_2375) or (yHMPu5000035261_Candida_ponderosae@Seq_3773 and yHMPu5000035325_Cyberlindnera_petersonii@Seq_824) or (yHMPu5000035261_Candida_ponderosae@Seq_3773 and yHMPu5000035335_Candida_blattae@Seq_4707)

12. fatty-acid--CoA ligase (decanoate), EC 6.2.1.3
   ATP + CoA + decanoate <=> AMP + decanoyl-CoA + diphosphate  (peroxisome)
   Genes: FAA2 [YER015W]

13. fatty-acid--CoA ligase (dodecanoate), EC 6.2.1.3
   ATP + CoA + laurate <=> AMP + diphosphate + lauroyl-CoA  (peroxisome)
   Genes: FAA2 [YER015W]

14. fatty-acid--CoA ligase (hexadecanoate), EC 6.2.1.3
   ATP + CoA + palmitate <=> AMP + diphosphate + palmitoyl-CoA  (peroxisome)
   Genes: FAA2 [YER015W]

15. fatty-acid--CoA ligase (octanoate), EC 6.2.1.3
   ATP + CoA + octanoate <=> AMP + diphosphate + octanoyl-CoA  (peroxisome)
   Genes: FAA2 [YER015W]

16. fatty-acid--CoA ligase (tetradecanoate), EC 6.2.1.3
   ATP + CoA + myristate <=> AMP + diphosphate + myristoyl-CoA  (peroxisome)
   Genes: FAA2 [YER015W]

17. fatty-acid--CoA ligase (dodecanoate), ER membrane, EC 6.2.1.3
   CoA + ATP + laurate <=> lauroyl-CoA + AMP + diphosphate  (endoplasmic reticulum membrane)
   Genes: FAA1 [YOR317W] or yHAB155_Kazachstania_spencerorum@Seq_538 or yHMPu5000035699_Cyberlindnera_maclurae@Seq_3388

18. fatty-acid--CoA ligase (tetradecanoate), ER membrane, EC 6.2.1.3
   CoA + ATP + myristate <=> myristoyl-CoA + AMP + diphosphate  (endoplasmic reticulum membrane)
   Genes: FAA1 [YOR317W] or yHAB155_Kazachstania_spencerorum@Seq_538 or yHMPu5000035699_Cyberlindnera_maclurae@Seq_3388

19. fatty-acid--CoA ligase (hexadecanoate), ER membrane, EC 6.2.1.3
   CoA + ATP + palmitate <=> palmitoyl-CoA + AMP + diphosphate  (endoplasmic reticulum membrane)
   Genes: FAA1 [YOR317W] or yHAB155_Kazachstania_spencerorum@Seq_538 or yHMPu5000035699_Cyberlindnera_maclurae@Seq_3388

20. fatty-acid--CoA ligase (hexadecenoate), ER membrane, EC 6.2.1.3
   CoA + ATP + palmitoleate <=> palmitoleoyl-CoA(4-) + AMP + diphosphate  (endoplasmic reticulum membrane)
   Genes: FAA1 [YOR317W] or yHAB155_Kazachstania_spencerorum@Seq_538 or yHMPu5000035699_Cyberlindnera_maclurae@Seq_3388

21. fatty-acid--CoA ligase (octadecanoate), ER membrane, EC 6.2.1.3
   CoA + ATP + stearate <=> stearoyl-CoA + AMP + diphosphate  (endoplasmic reticulum membrane)
   Genes: FAA1 [YOR317W] or yHAB155_Kazachstania_spencerorum@Seq_538 or yHMPu5000035699_Cyberlindnera_maclurae@Seq_3388

22. fatty-acid--CoA ligase (octadecenoate), ER membrane, EC 6.2.1.3
   CoA + ATP + oleate <=> oleoyl-CoA + AMP + diphosphate  (endoplasmic reticulum membrane)
   Genes: FAA1 [YOR317W] or yHAB155_Kazachstania_spencerorum@Seq_538 or yHMPu5000035699_Cyberlindnera_maclurae@Seq_3388

23. fatty-acid--CoA ligase (dodecanoate), lipid particle, EC 6.2.1.3
   CoA + ATP + laurate <=> diphosphate + AMP + lauroyl-CoA  (lipid particle)
   Genes: FAA1 [YOR317W] or yHAB155_Kazachstania_spencerorum@Seq_538 or yHMPu5000035699_Cyberlindnera_maclurae@Seq_3388

24. fatty-acid--CoA ligase (tetradecanoate), lipid particle, EC 6.2.1.3
   CoA + ATP + myristate <=> diphosphate + AMP + myristoyl-CoA  (lipid particle)
   Genes: FAA1 [YOR317W] or yHAB155_Kazachstania_spencerorum@Seq_538 or yHMPu5000035699_Cyberlindnera_maclurae@Seq_3388

25. fatty-acid--CoA ligase (hexadecanoate), lipid particle, EC 6.2.1.3
   CoA + ATP + palmitate <=> diphosphate + AMP + palmitoyl-CoA  (lipid particle)
   Genes: FAA1 [YOR317W] or yHAB155_Kazachstania_spencerorum@Seq_538 or yHMPu5000035699_Cyberlindnera_maclurae@Seq_3388

26. fatty-acid--CoA ligase (hexadecenoate), lipid particle, EC 6.2.1.3
   CoA + ATP + palmitoleate <=> diphosphate + AMP + palmitoleoyl-CoA(4-)  (lipid particle)
   Genes: FAA1 [YOR317W] or yHAB155_Kazachstania_spencerorum@Seq_538 or yHMPu5000035699_Cyberlindnera_maclurae@Seq_3388

27. fatty-acid--CoA ligase (octadecanoate), lipid particle, EC 6.2.1.3
   CoA + ATP + stearate <=> diphosphate + AMP + stearoyl-CoA  (lipid particle)
   Genes: FAA1 [YOR317W] or yHAB155_Kazachstania_spencerorum@Seq_538 or yHMPu5000035699_Cyberlindnera_maclurae@Seq_3388

28. fatty-acid--CoA ligase (octadecenoate), lipid particle, EC 6.2.1.3
   CoA + ATP + oleate <=> diphosphate + AMP + oleoyl-CoA  (lipid particle)
   Genes: FAA1 [YOR317W] or yHAB155_Kazachstania_spencerorum@Seq_538 or yHMPu5000035699_Cyberlindnera_maclurae@Seq_3388

29. fatty-acid--CoA ligase (hexadecenoate), peroxisome, EC 6.2.1.3
   ATP + CoA + palmitoleate <=> AMP + diphosphate + palmitoleoyl-CoA(4-)  (peroxisome)
   Genes: FAA2 [YER015W]

30. fatty-acid--CoA ligase (octadecanoate), peroxisome, EC 6.2.1.3
   ATP + CoA + stearate <=> AMP + diphosphate + stearoyl-CoA  (peroxisome)
   Genes: FAA2 [YER015W]

31. fatty-acid--CoA ligase (octadecenoate), peroxisome, EC 6.2.1.3
   ATP + CoA + oleate <=> AMP + diphosphate + oleoyl-CoA  (peroxisome)
   Genes: FAA2 [YER015W]

32. fatty-acid--CoA ligase (arachidate), cell envelope, EC 6.2.1.3
   ATP + CoA + arachidate <=> AMP + diphosphate + icosanoyl-CoA  (cell envelope)
   Genes: FAA1 [YOR317W] or yHAB155_Kazachstania_spencerorum@Seq_538 or yHMPu5000035699_Cyberlindnera_maclurae@Seq_3388

33. fatty-acid--CoA ligase (behenate), cell envelope, EC 6.2.1.3
   ATP + CoA + behenate <=> AMP + diphosphate + docosanoyl-CoA  (cell envelope)
   Genes: FAA1 [YOR317W] or yHAB155_Kazachstania_spencerorum@Seq_538 or yHMPu5000035699_Cyberlindnera_maclurae@Seq_3388

34. fatty-acid--CoA ligase (lignoceric acid), cell envelope, EC 6.2.1.3
   ATP + CoA + lignoceric acid <=> AMP + diphosphate + tetracosanoyl-CoA  (cell envelope)
   Genes: FAA1 [YOR317W] or yHAB155_Kazachstania_spencerorum@Seq_538 or yHMPu5000035699_Cyberlindnera_maclurae@Seq_3388

35. fatty-acid--CoA ligase (cerotic acid), cell envelope, EC 6.2.1.3
   ATP + CoA + cerotic acid <=> AMP + diphosphate + hexacosanoyl-CoA  (cell envelope)
   Genes: FAA1 [YOR317W] or yHAB155_Kazachstania_spencerorum@Seq_538 or yHMPu5000035699_Cyberlindnera_maclurae@Seq_3388